Purine nucleoside salvage in Gracilibacillus orientalis

Class: Purine metabolism. Proteins placed by automatic annotation (unreviewed entries).

Member: purine-nucleoside phosphorylase (EC 2.4.2.1). Genes: SAMN04487943_106219 (A0A1I4MFA7)
  a purine 2'-deoxy-D-ribonucleoside + phosphate = a purine nucleobase + 2-deoxy-alpha-D-ribose 1-phosphate [RHEA:36431]
